A KEGG organism pathway
Organism: Vagococcus hydrophili (Prokaryotes > Bacteria > Bacilli > Vagococcus)
Projected from a reference pathway through KEGG orthologs, so not all of it need apply to this organism.

## Reactions
- Adenylyl-[sulfur-carrier protein] => Thiocarboxy-[sulfur-carrier protein]. [Enzyme]-S-sulfanylcysteine + Adenylyl-[sulfur-carrier protein] + Reduced acceptor <=> AMP + Thiocarboxy-[sulfur-carrier protein] + [Enzyme]-cysteine + Acceptor (R07461, EC 2.8.1.4). Catalysed by tRNA uracil 4-sulfurtransferase: thiI (G7082_02440).
- Thiamin monophosphate => Thiamine. Thiamin monophosphate + H2O <=> Thiamine + Orthophosphate (R02135, EC 3.1.3.100). Catalysed by ribosome biogenesis GTPase / thiamine phosphate phosphatase: rsgA (G7082_04210), rsgA (G7082_07255).
- Thiamine => Thiamin diphosphate. ATP + Thiamine <=> AMP + Thiamin diphosphate (R00619, EC 2.7.6.2). Catalysed by thiamine pyrophosphokinase: G7082_04200.
- Thiamin diphosphate => Thiamin monophosphate. Thiamin diphosphate + H2O <=> Thiamin monophosphate + Orthophosphate (R00615, EC 3.6.1.-). Catalysed by ribosome biogenesis GTPase / thiamine phosphate phosphatase: rsgA.
- Thiamin diphosphate => Thiamin triphosphate. Thiamin diphosphate + ADP <=> Thiamin triphosphate + AMP (R11319, EC 2.7.4.3). Catalysed by adenylate kinase: G7082_05720.
- [Enzyme]-cysteine + L-Cysteine => [Enzyme]-S-sulfanylcysteine. [Enzyme]-cysteine + L-Cysteine <=> [Enzyme]-S-sulfanylcysteine + L-Alanine (R07460, EC 2.8.1.7). Catalysed by cysteine desulfurase: G7082_02445.

Name of this pathway: Thiamine metabolism - Vagococcus hydrophili
KEGG pathway vhy00730
Class: Metabolism > Metabolism of cofactors and vitamins
